# Steroid biosynthesis - Ascochyta rabiei
KEGG pathway arab00100
Organism: Ascochyta rabiei (Eukaryotes > Fungi > Ascomycetes > Dothideomycetes)
The steps and any description are KEGG's general ones. This genome's genes are matched to them by orthology.
Class: Metabolism > Lipid metabolism

[Ergocalciferol biosynthesis, FPP => ergosterol/ergocalciferol (module M00102, partly present)]
1. trans,trans-Farnesyl diphosphate => Presqualene diphosphate. 2 trans,trans-Farnesyl diphosphate <=> Diphosphate + Presqualene diphosphate (R00702, EC 2.5.1.21). Catalysed by farnesyl-diphosphate farnesyltransferase: EKO05_0004212.
2. Presqualene diphosphate => Squalene. Presqualene diphosphate + NADPH + H+ <=> Diphosphate + Squalene + NADP+ (R02872, EC 2.5.1.21). Catalysed by farnesyl-diphosphate farnesyltransferase: EKO05_0004212.
3. Squalene => (S)-2,3-Epoxysqualene. Squalene + Oxygen + [Reduced NADPH---hemoprotein reductase] <=> (S)-2,3-Epoxysqualene + [Oxidized NADPH---hemoprotein reductase] + H2O (R02874, EC 1.14.14.17). Catalysed by squalene monooxygenase: EKO05_0011393.
4. (S)-2,3-Epoxysqualene <=> Lanosterol (R03199, EC 5.4.99.7). Catalysed by lanosterol synthase: EKO05_0010152.
5. Lanosterol => 4,4-Dimethyl-5alpha-cholesta-8,14,24-trien-3beta-ol. Lanosterol + 3 [Reduced NADPH---hemoprotein reductase] + 3 Oxygen <=> 4,4-Dimethyl-5alpha-cholesta-8,14,24-trien-3beta-ol + Formate + 3 [Oxidized NADPH---hemoprotein reductase] + 4 H2O (R05640, EC 1.14.14.154). Catalysed by sterol 14alpha-demethylase: EKO05_0008104.
6. 4,4-Dimethyl-5alpha-cholesta-8,14,24-trien-3beta-ol => 14-Demethyllanosterol. 14-Demethyllanosterol + NADP+ <=> 4,4-Dimethyl-5alpha-cholesta-8,14,24-trien-3beta-ol + NADPH + H+ (R05639, EC 1.3.1.70). Catalysed by Delta14-sterol reductase: EKO05_0008809.
7. 14-Demethyllanosterol => 4alpha-Methylzymosterol-4-carboxylate. 14-Demethyllanosterol + 6 Ferrocytochrome b5 + 3 Oxygen + 6 H+ <=> 4alpha-Methylzymosterol-4-carboxylate + 6 Ferricytochrome b5 + 4 H2O (R07509, EC 1.14.18.9). Catalysed by methylsterol monooxygenase: EKO05_0004848.
8. 4alpha-Methylzymosterol-4-carboxylate => 3-Keto-4-methylzymosterol. 4alpha-Methylzymosterol-4-carboxylate + NADP+ <=> 3-Keto-4-methylzymosterol + NADPH + H+ + CO2 (R07494, EC 1.1.1.170). Catalysed by sterol-4alpha-carboxylate 3-dehydrogenase (decarboxylating): EKO05_0002003.
9. 3-Keto-4-methylzymosterol => 4alpha-Methylzymosterol. 3-Keto-4-methylzymosterol + NADPH + H+ <=> 4alpha-Methylzymosterol + NADP+ (R07495, EC 1.1.1.270). Catalysed by 3-keto steroid reductase: EKO05_0005817.
10. 4alpha-Methylzymosterol => 4alpha-Carboxy-5alpha-cholesta-8,24-dien-3beta-ol. 4alpha-Methylzymosterol + 6 Ferrocytochrome b5 + 3 Oxygen + 6 H+ <=> 4alpha-Carboxy-5alpha-cholesta-8,24-dien-3beta-ol + 6 Ferricytochrome b5 + 4 H2O (R12403, EC 1.14.18.9). Catalysed by methylsterol monooxygenase: EKO05_0004848.
11. 4alpha-Carboxy-5alpha-cholesta-8,24-dien-3beta-ol => Zymosterone. 4alpha-Carboxy-5alpha-cholesta-8,24-dien-3beta-ol + NADP+ <=> Zymosterone + NADPH + H+ + CO2 (R12404, EC 1.1.1.170). Catalysed by sterol-4alpha-carboxylate 3-dehydrogenase (decarboxylating): EKO05_0002003.
12. Zymosterone => Zymosterol. Zymosterone + NADPH + H+ <=> Zymosterol + NADP+ (R12405, EC 1.1.1.270). Catalysed by 3-keto steroid reductase: EKO05_0005817.
13. Zymosterol => Fecosterol. S-Adenosyl-L-methionine + Zymosterol <=> S-Adenosyl-L-homocysteine + Fecosterol (R04427, EC 2.1.1.41). Catalysed by sterol 24-C-methyltransferase: EKO05_0005085.
14. Fecosterol => Episterol. Reaction R07497. No gene is listed for this step.
15. Episterol => 5-Dehydroepisterol. Episterol + 2 Ferrocytochrome b5 + Oxygen + 2 H+ <=> 5-Dehydroepisterol + 2 Ferricytochrome b5 + 2 H2O (R07491, EC 1.14.19.20). Catalysed by Delta7-sterol 5-desaturase: EKO05_0003036, EKO05_0003671.
16. 5-Dehydroepisterol => Ergosta-5,7,22,24(28)-tetraen-3beta-ol. 5-Dehydroepisterol + NADPH + H+ + Oxygen <=> Ergosta-5,7,22,24(28)-tetraen-3beta-ol + NADP+ + 2 H2O (R07506, EC 1.14.19.41). Catalysed by sterol 22-desaturase: EKO05_0000970.
17. Ergosta-5,7,22,24(28)-tetraen-3beta-ol => Ergosterol. Ergosterol + NADP+ <=> Ergosta-5,7,22,24(28)-tetraen-3beta-ol + NADPH + H+ (R05641, EC 1.3.1.71). Catalysed by Delta24(24(1))-sterol reductase: EKO05_0002955, EKO05_0004090.
18. Ergosterol => Vitamin D2. Ergosterol + hn <=> Vitamin D2 (R03677). Non-enzymatic.

[Cholesterol biosynthesis, FPP => cholesterol (module M00101, partly present)]
1. trans,trans-Farnesyl diphosphate => Presqualene diphosphate. Reaction R00702 (EKO05_0004212), as in step 1 of module M00102.
2. Presqualene diphosphate => Squalene. Reaction R02872 (EKO05_0004212), as in step 2 of module M00102.
3. Squalene => (S)-2,3-Epoxysqualene. Reaction R02874 (EKO05_0011393), as in step 3 of module M00102.
4. (S)-2,3-Epoxysqualene => Lanosterol. Reaction R03199 (EKO05_0010152), as in step 4 of module M00102.
5. Lanosterol => 4,4-Dimethyl-5alpha-cholesta-8,14,24-trien-3beta-ol. Reaction R05640 (EKO05_0008104), as in step 5 of module M00102.
6. 4,4-Dimethyl-5alpha-cholesta-8,14,24-trien-3beta-ol => 14-Demethyllanosterol. Reaction R05639 (EKO05_0008809), as in step 6 of module M00102.
7. 14-Demethyllanosterol => 4alpha-Methylzymosterol-4-carboxylate. Reaction R07509 (EKO05_0004848), as in step 7 of module M00102.
8. 4alpha-Methylzymosterol-4-carboxylate => 3-Keto-4-methylzymosterol. Reaction R07494 (EKO05_0002003), as in step 8 of module M00102.
9. 3-Keto-4-methylzymosterol => 4alpha-Methylzymosterol. Reaction R07495 (EKO05_0005817), as in step 9 of module M00102.
10. 4alpha-Methylzymosterol => 4alpha-Carboxy-5alpha-cholesta-8,24-dien-3beta-ol. Reaction R12403 (EKO05_0004848), as in step 10 of module M00102.
11. 4alpha-Carboxy-5alpha-cholesta-8,24-dien-3beta-ol => Zymosterone. Reaction R12404 (EKO05_0002003), as in step 11 of module M00102.
12. Zymosterone => Zymosterol. Reaction R12405 (EKO05_0005817), as in step 12 of module M00102.
13. Zymosterol <=> 5alpha-Cholest-8-en-3beta-ol. Reaction R07498. No gene is listed for this step.
14. 5alpha-Cholest-8-en-3beta-ol => Lathosterol. Lathosterol <=> 5alpha-Cholest-8-en-3beta-ol (R03353, EC 5.3.3.5). Catalysed by cholestenol Delta-isomerase: EKO05_0006764.
15. Lathosterol => 7-Dehydrocholesterol. Lathosterol + 2 Ferrocytochrome b5 + Oxygen + 2 H+ <=> 7-Dehydrocholesterol + 2 Ferricytochrome b5 + 2 H2O (R07215, EC 1.14.19.20). Catalysed by Delta7-sterol 5-desaturase: EKO05_0003036, EKO05_0003671.
16. 7-Dehydrocholesterol => Cholesterol. Reaction R01451 or R01456. No gene is listed for this step.

[Further reactions]
  Cycloartenol => 24-Methylidenecycloartanol. Cycloartenol + S-Adenosyl-L-methionine <=> 24-Methylidenecycloartanol + S-Adenosyl-L-homocysteine (R07481, EC 2.1.1.41). Catalysed by sterol 24-C-methyltransferase: EKO05_0005085.
  Obtusifoliol => 4alpha-Methyl-5alpha-ergosta-8,14,24(28)-trien-3beta-ol. Obtusifoliol + 3 [Reduced NADPH---hemoprotein reductase] + 3 Oxygen <=> 4alpha-Methyl-5alpha-ergosta-8,14,24(28)-trien-3beta-ol + Formate + 3 [Oxidized NADPH---hemoprotein reductase] + 4 H2O (R05731, EC 1.14.14.154). Catalysed by sterol 14alpha-demethylase: EKO05_0008104.
  4alpha-Methyl-5alpha-ergosta-8,14,24(28)-trien-3beta-ol => 4alpha-Methylfecosterol. 4alpha-Methyl-5alpha-ergosta-8,14,24(28)-trien-3beta-ol + NADPH + H+ <=> 4alpha-Methylfecosterol + NADP+ (R07483, EC 1.3.1.70). Catalysed by Delta14-sterol reductase: EKO05_0008809.
  4alpha-Methylfecosterol <=> 24-Methylenelophenol (R07484, EC 5.3.3.5). Catalysed by cholestenol Delta-isomerase: EKO05_0006764.
  Delta7-Avenasterol => 5-Dehydroavenasterol. Delta7-Avenasterol + 2 Ferrocytochrome b5 + Oxygen + 2 H+ <=> 5-Dehydroavenasterol + 2 Ferricytochrome b5 + 2 H2O (R07486, EC 1.14.19.20). Catalysed by Delta7-sterol 5-desaturase: EKO05_0003036, EKO05_0003671.
  Episterol => 5,7,24(28)-Ergostatrienol. Episterol + 2 Ferrocytochrome b5 + Oxygen + 2 H+ <=> 5,7,24(28)-Ergostatrienol + 2 Ferricytochrome b5 + 2 H2O (R07505). Catalysed by Delta7-sterol 5-desaturase: EKO05_0003036, EKO05_0003671.
  Lanosterol => 4,4-Dimethyl-5alpha-cholesta-8,14,24-trien-3beta-ol. Lanosterol + 6 Reduced ferredoxin + 6 H+ + 3 Oxygen <=> 4,4-Dimethyl-5alpha-cholesta-8,14,24-trien-3beta-ol + Formate + 6 Oxidized ferredoxin + 4 H2O (R12323, EC 1.14.15.36). Catalysed by sterol 14alpha-demethylase: EKO05_0008104.
  Zymosterol <=> 5alpha-Cholesta-7,24-dien-3beta-ol (R04804, EC 5.3.3.5). Catalysed by cholestenol Delta-isomerase: EKO05_0006764.
  Cholesterol <=> Cholesterol ester. Acyl-CoA + Cholesterol <=> CoA + Cholesterol ester (R01461, EC 2.3.1.26). Catalysed by sterol O-acyltransferase: EKO05_0000560, EKO05_0003480.
  Cholesterol ester => Cholesterol. Cholesterol ester + H2O <=> Cholesterol + Fatty acid (R01462, EC 3.1.1.13). Catalysed by lysosomal acid lipase/cholesteryl ester hydrolase: EKO05_0001152; TAG lipase / steryl ester hydrolase / phospholipase A2 / LPA acyltransferase: EKO05_0004301.
